Fatty acid degradation - Halobacteriovorax marinus
KEGG pathway bmx00071
Organism: Halobacteriovorax marinus (Prokaryotes > Bacteria > Bdellovibrionota > Halobacteriovorax)
Projected from a reference pathway through KEGG orthologs, so not all of it need apply to this organism.
Class: Metabolism > Lipid metabolism

[beta-Oxidation (module M00087, complete in this genome)]
Step 1: Palmitoyl-CoA => trans-Hexadec-2-enoyl-CoA. Palmitoyl-CoA + FAD <=> trans-Hexadec-2-enoyl-CoA + FADH2 (R01279, EC 1.3.8.7). Catalysed by acyl-CoA dehydrogenase: BMS_3396.
Step 2: trans-Hexadec-2-enoyl-CoA <=> (S)-3-Hydroxyhexadecanoyl-CoA. (S)-3-Hydroxyhexadecanoyl-CoA <=> trans-Hexadec-2-enoyl-CoA + H2O (R04738, EC 4.2.1.17). Catalysed by enoyl-CoA hydratase: echA8 (BMS_2000); 3-hydroxyacyl-CoA dehydrogenase / enoyl-CoA hydratase / 3-hydroxybutyryl-CoA epimerase: fadB (BMS_1821).
Step 3: (S)-3-Hydroxyhexadecanoyl-CoA <=> 3-Oxopalmitoyl-CoA. (S)-3-Hydroxyhexadecanoyl-CoA + NAD+ <=> 3-Oxopalmitoyl-CoA + NADH + H+ (R04737, EC 1.1.1.35). Catalysed by 3-hydroxyacyl-CoA dehydrogenase / enoyl-CoA hydratase / 3-hydroxybutyryl-CoA epimerase: fadB.
Step 4: 3-Oxopalmitoyl-CoA <=> Tetradecanoyl-CoA + Acetyl-CoA. Tetradecanoyl-CoA + Acetyl-CoA <=> CoA + 3-Oxopalmitoyl-CoA (R03991, EC 2.3.1.16). Catalysed by acetyl-CoA acyltransferase: BMS_1822.
Step 5: Tetradecanoyl-CoA => trans-Tetradec-2-enoyl-CoA. Tetradecanoyl-CoA + FAD <=> trans-Tetradec-2-enoyl-CoA + FADH2 (R03990, EC 1.3.8.7). Catalysed by acyl-CoA dehydrogenase: BMS_3396.
Step 6: trans-Tetradec-2-enoyl-CoA <=> (S)-3-Hydroxytetradecanoyl-CoA. (S)-3-Hydroxytetradecanoyl-CoA <=> trans-Tetradec-2-enoyl-CoA + H2O (R04740, EC 4.2.1.17). Catalysed by enoyl-CoA hydratase: echA8; 3-hydroxyacyl-CoA dehydrogenase / enoyl-CoA hydratase / 3-hydroxybutyryl-CoA epimerase: fadB.
Step 7: (S)-3-Hydroxytetradecanoyl-CoA <=> 3-Oxotetradecanoyl-CoA. (S)-3-Hydroxytetradecanoyl-CoA + NAD+ <=> 3-Oxotetradecanoyl-CoA + NADH (R04739, EC 1.1.1.35). Catalysed by 3-hydroxyacyl-CoA dehydrogenase / enoyl-CoA hydratase / 3-hydroxybutyryl-CoA epimerase: fadB.
Step 8: 3-Oxotetradecanoyl-CoA <=> Lauroyl-CoA + Acetyl-CoA. Lauroyl-CoA + Acetyl-CoA <=> CoA + 3-Oxotetradecanoyl-CoA (R03858, EC 2.3.1.16). Catalysed by acetyl-CoA acyltransferase: BMS_1822.
Step 9: Lauroyl-CoA => 2-trans-Dodecenoyl-CoA. Lauroyl-CoA + FAD <=> 2-trans-Dodecenoyl-CoA + FADH2 (R03857, EC 1.3.8.7). Catalysed by acyl-CoA dehydrogenase: BMS_3396.
Step 10: 2-trans-Dodecenoyl-CoA <=> (S)-3-Hydroxydodecanoyl-CoA. (S)-3-Hydroxydodecanoyl-CoA <=> 2-trans-Dodecenoyl-CoA + H2O (R04170, EC 4.2.1.17). Catalysed by enoyl-CoA hydratase: echA8; 3-hydroxyacyl-CoA dehydrogenase / enoyl-CoA hydratase / 3-hydroxybutyryl-CoA epimerase: fadB.
Step 11: (S)-3-Hydroxydodecanoyl-CoA <=> 3-Oxododecanoyl-CoA. (S)-3-Hydroxydodecanoyl-CoA + NAD+ <=> 3-Oxododecanoyl-CoA + NADH + H+ (R04741, EC 1.1.1.35). Catalysed by 3-hydroxyacyl-CoA dehydrogenase / enoyl-CoA hydratase / 3-hydroxybutyryl-CoA epimerase: fadB.
Step 12: 3-Oxododecanoyl-CoA <=> Decanoyl-CoA + Acetyl-CoA. Decanoyl-CoA + Acetyl-CoA <=> CoA + 3-Oxododecanoyl-CoA (R04742, EC 2.3.1.16). Catalysed by acetyl-CoA acyltransferase: BMS_1822.
Step 13: Decanoyl-CoA => trans-Dec-2-enoyl-CoA. Decanoyl-CoA + FAD <=> trans-Dec-2-enoyl-CoA + FADH2 (R04754, EC 1.3.8.7). Catalysed by acyl-CoA dehydrogenase: BMS_3396.
Step 14: trans-Dec-2-enoyl-CoA <=> (S)-Hydroxydecanoyl-CoA. (S)-Hydroxydecanoyl-CoA <=> trans-Dec-2-enoyl-CoA + H2O (R04744, EC 4.2.1.17). Catalysed by enoyl-CoA hydratase: echA8; 3-hydroxyacyl-CoA dehydrogenase / enoyl-CoA hydratase / 3-hydroxybutyryl-CoA epimerase: fadB.
Step 15: (S)-Hydroxydecanoyl-CoA <=> 3-Oxodecanoyl-CoA. Reaction R04743. No gene is listed for this step.
Step 16: 3-Oxodecanoyl-CoA <=> Octanoyl-CoA + Acetyl-CoA. Octanoyl-CoA + Acetyl-CoA <=> CoA + 3-Oxodecanoyl-CoA (R03778, EC 2.3.1.16). Catalysed by acetyl-CoA acyltransferase: BMS_1822.
Step 17: Octanoyl-CoA => trans-Oct-2-enoyl-CoA. Octanoyl-CoA + FAD <=> trans-Oct-2-enoyl-CoA + FADH2 (R03777, EC 1.3.8.7). Catalysed by acyl-CoA dehydrogenase: BMS_3396.
Step 18: trans-Oct-2-enoyl-CoA <=> (S)-3-Hydroxyoctanoyl-CoA. (S)-3-Hydroxyoctanoyl-CoA <=> trans-Oct-2-enoyl-CoA + H2O (R04746, EC 4.2.1.17). Catalysed by enoyl-CoA hydratase: echA8; 3-hydroxyacyl-CoA dehydrogenase / enoyl-CoA hydratase / 3-hydroxybutyryl-CoA epimerase: fadB.
Step 19: (S)-3-Hydroxyoctanoyl-CoA <=> 3-Oxooctanoyl-CoA. (S)-3-Hydroxyoctanoyl-CoA + NAD+ <=> 3-Oxooctanoyl-CoA + NADH + H+ (R04745, EC 1.1.1.35). Catalysed by 3-hydroxyacyl-CoA dehydrogenase / enoyl-CoA hydratase / 3-hydroxybutyryl-CoA epimerase: fadB.
Step 20: 3-Oxooctanoyl-CoA <=> Hexanoyl-CoA + Acetyl-CoA. Hexanoyl-CoA + Acetyl-CoA <=> CoA + 3-Oxooctanoyl-CoA (R04747, EC 2.3.1.16). Catalysed by acetyl-CoA acyltransferase: BMS_1822.
Step 21: Hexanoyl-CoA => trans-Hex-2-enoyl-CoA. Hexanoyl-CoA + FAD <=> trans-Hex-2-enoyl-CoA + FADH2 (R04751, EC 1.3.8.1, 1.3.8.7). Catalysed by butyryl-CoA dehydrogenase: bcd (BMS_2770); acyl-CoA dehydrogenase: BMS_3396.
Step 22: trans-Hex-2-enoyl-CoA <=> (S)-Hydroxyhexanoyl-CoA. (S)-Hydroxyhexanoyl-CoA <=> trans-Hex-2-enoyl-CoA + H2O (R04749, EC 4.2.1.17). Catalysed by enoyl-CoA hydratase: echA8; 3-hydroxyacyl-CoA dehydrogenase / enoyl-CoA hydratase / 3-hydroxybutyryl-CoA epimerase: fadB.
Step 23: (S)-Hydroxyhexanoyl-CoA <=> 3-Oxohexanoyl-CoA. (S)-Hydroxyhexanoyl-CoA + NAD+ <=> 3-Oxohexanoyl-CoA + NADH + H+ (R04748, EC 1.1.1.35). Catalysed by 3-hydroxyacyl-CoA dehydrogenase / enoyl-CoA hydratase / 3-hydroxybutyryl-CoA epimerase: fadB.
Step 24: 3-Oxohexanoyl-CoA <=> Butanoyl-CoA + Acetyl-CoA. Acetyl-CoA + Butanoyl-CoA <=> CoA + 3-Oxohexanoyl-CoA (R01177, EC 2.3.1.16, 2.3.1.9). Catalysed by acetyl-CoA C-acetyltransferase: BMS_1367, BMS_1822, BMS_2765.
Step 25: Butanoyl-CoA => Crotonoyl-CoA. Butanoyl-CoA + FAD <=> FADH2 + Crotonoyl-CoA (R01175, EC 1.3.8.1, 1.3.8.7). Catalysed by butyryl-CoA dehydrogenase: bcd; acyl-CoA dehydrogenase: BMS_3396.
Step 26: Crotonoyl-CoA <=> (S)-3-Hydroxybutanoyl-CoA. (S)-3-Hydroxybutanoyl-CoA <=> Crotonoyl-CoA + H2O (R03026, EC 4.2.1.17). Catalysed by enoyl-CoA hydratase: echA8; 3-hydroxyacyl-CoA dehydrogenase / enoyl-CoA hydratase / 3-hydroxybutyryl-CoA epimerase: fadB.
Step 27: (S)-3-Hydroxybutanoyl-CoA <=> Acetoacetyl-CoA. (S)-3-Hydroxybutanoyl-CoA + NAD+ <=> Acetoacetyl-CoA + NADH + H+ (R01975, EC 1.1.1.35). Catalysed by 3-hydroxyacyl-CoA dehydrogenase / enoyl-CoA hydratase / 3-hydroxybutyryl-CoA epimerase: fadB.
Step 28: Acetoacetyl-CoA <=> Acetyl-CoA. 2 Acetyl-CoA <=> CoA + Acetoacetyl-CoA (R00238, EC 2.3.1.16, 2.3.1.9). Catalysed by acetyl-CoA C-acetyltransferase: BMS_1367, BMS_1822, BMS_2765.

[Further reactions]
- Hexadecanoic acid <=> Palmitoyl-CoA. ATP + Hexadecanoic acid + CoA <=> AMP + Palmitoyl-CoA + Diphosphate (R01280, EC 6.2.1.3). Catalysed by long-chain-fatty-acid---CoA ligase: BMS_0149, fadD (BMS_2863).
- (S)-3-Hydroxybutanoyl-CoA <=> (R)-3-Hydroxybutanoyl-CoA (R03276, EC 5.1.2.3). Catalysed by 3-hydroxyacyl-CoA dehydrogenase / enoyl-CoA hydratase / 3-hydroxybutyryl-CoA epimerase: fadB.
- Primary alcohol <=> Aldehyde. Primary alcohol + NAD+ <=> Aldehyde + NADH + H+ (R00623, EC 1.1.1.1). Catalysed by S-(hydroxymethyl)glutathione dehydrogenase / alcohol dehydrogenase: BMS_1185.
- Aldehyde <=> Fatty acid. Aldehyde + NAD+ + H2O <=> Fatty acid + NADH + H+ (R00631, EC 1.2.1.3). Catalysed by aldehyde dehydrogenase (NAD+): aldH (BMS_0185).

[Modules complete in this genome]
- beta-Oxidation, acyl-CoA synthesis (M00086)
- beta-Oxidation (M00087)
